Organism: Musa acuminata
Source: BananaCyc enzyme list, placed on PMN pathways by enzyme name (computationally predicted pathway/genome database)

Reaction steps:
1. acetyl-CoA + L-glutamate => N-acetyl-L-glutamate + coenzyme A + H+ (EC 2.3.1.1)
   enzyme: N-acetylglutamate synthase, encoded by MA10_G11620, MA05_G15910, MA10_G13680, MA03_G13070, MA06_G35490, MA04_G29770
2. N-acetyl-L-glutamate + ATP => N-acetylglutamyl-phosphate + ADP (EC 2.7.2.8)
   enzyme: acetylglutamate kinase, encoded by MA11_G14880
3. H+ + N-acetylglutamyl-phosphate + NADPH => N-acetyl-L-glutamate 5-semialdehyde + NADP+ + phosphate (EC 1.2.1.38)
   enzyme: N-acetylglutamylphosphate reductase, encoded by MA10_G28570
4. L-glutamate + N-acetyl-L-glutamate 5-semialdehyde <=> N-acetyl-L-ornithine + 2-oxoglutarate (EC 2.6.1.11)
   enzyme: N-acetylornithine aminotransferase, encoded by MA05_G30560, MA05_G30570, MA11_G23060, MA09_G04400
5. N-acetyl-L-ornithine + H2O => L-ornithine + acetate (EC 3.5.1.16)
   enzyme: acetylornithine deacetylase, encoded by MA11_G00030

Genes (13): MA10_G11620, MA05_G15910, MA10_G13680, MA03_G13070, MA06_G35490, MA04_G29770, MA11_G14880, MA10_G28570, MA05_G30560, MA05_G30570, MA11_G23060, MA09_G04400, MA11_G00030

Pathway name: L-ornithine biosynthesis I

Identifier: GLUTORN-PWY
Pathway class: L-Ornithine Biosynthesis
Part of: L-arginine biosynthesis I (via L-ornithine)
Evidence in the reference record: experimental

Summary (from the reference record of this pathway):
The non-protein amino acid ornithine is an important precursor involved in the biosynthesis of several compounds including arginine and proline, and polyamines. In plants ornithine is believed to be synthesized from glutamate via acetylated intermediates [PMID 16122935]. Two alternative routes have been proposed, the liner pathway (depicted here), and the cyclic pathway (arginine biosynthesis II (acetyl cycle)). In the linear pathway, acetylornithine deacetylase (NAOD) is required for releasing ornithine from acetylornithine in the last step. NAOD activity has not been reported in plants however putative acetylornithine deacetlyase coding genes exist in plants [PMID 16122935].
